Organism: Georgenia muralis. Proteins placed by automatic annotation (unreviewed entries).

Sub-pathway: CDP-diacylglycerol from sn-glycerol 3-phosphate
Step 3 of 3: phosphatidate cytidylyltransferase (EC 2.7.7.41). Genes: EDD32_2344 (A0A3N4ZQL9)
  a 1,2-diacyl-sn-glycero-3-phosphate + CTP + H(+) = a CDP-1,2-diacyl-sn-glycerol + diphosphate [RHEA:16229]

Pathway: CDP-diacylglycerol biosynthesis (phospholipid metabolism) in Georgenia muralis.
